One subsystem of Gut microbiome atlas model msp_0609, a genome-scale metabolic model of unclassified Bacteroides (metagenomic species pangenome msp_0609): 11 reactions.
The model file names no subsystems; reactions are grouped by the subsystem or pathway that their identifiers have in BiGG, VMH, KEGG or MetaCyc, so a group may be only a fragment of its pathway.

reaction | equation | compartment | EC | gene rule | PMID
ATP:pyruvate,orthophosphate phosphotransferase | PPi + AMP + Phosphoenolpyruvate => ATP + Phosphate + Pyruvate + H+ | cytosol | 2.7.9.1 | - | -
Acetyl-CoA:formate C-acetyltransferase | CoA + Pyruvate => Acetyl-CoA + Formate | cytosol | 2.3.1.54 | - | -
Acetyl-CoA hydrolase | H2O + Acetyl-CoA => CoA + Acetate + H+ | cytosol | 3.1.2.1 | - | -
(S)-Malate:NADP+ oxidoreductase(oxaloacetate-decarboxylating) | NAD + L-Malate <=> NADH + CO2 + Pyruvate | cytosol | 1.1.1.38, 1.1.1.39, 1.1.1.40, 4.1.1.3 | - | -
(S)-Malate:NADP+ oxidoreductase(oxaloacetate-decarboxylating) | NADP + L-Malate <=> NADPH + CO2 + Pyruvate | cytosol | 1.1.1.38, 1.1.1.39, 1.1.1.40, 4.1.1.3 | - | -
Oxaloacetate carboxy-lyase | Oxaloacetate + H+ => CO2 + Pyruvate | cytosol | 4.1.1.3 | - | -
Acetyl adenylate:CoA ligase (AMP-forming) | CoA + Acetyl adenylate => AMP + Acetyl-CoA | cytosol | 6.2.1.1 | - | -
Acetate:CoA ligase (AMP-forming) | PPi + Acetyl adenylate => ATP + Acetate + H+ | cytosol | 6.2.1.1 | - | -
S-(2-Hydroxyacyl)glutathione hydrolase | H2O + (R)-S-Lactoylglutathione => GSH + H+ + D-Lactate | cytosol | 3.1.2.6 | - | -
NTP:pyruvate O2-phosphotransferase | Phosphoenolpyruvate + NDP => Pyruvate + NTP | cytosol | 2.7.1.40 | - | -
(R)-S-Lactoylglutathione methylglyoxal-lyase (isomerizing) | (R)-S-Lactoylglutathione => GSH + 2-Oxopropanal | cytosol | 4.4.1.5 | - | -

Subsystem: Pyruvate metabolism